Organism: Mus musculus (translated from human by orthology)

Regulation collected from pathway and interaction resources:
Binding partners, no direction known: Jdp2 [InnateDB, SPIKE; PMID 18671972]; Tgif1 [HPRD, NetPath; PMID 18511908]

Target: Irf2bp1
Identifier: Q8R3Y8
Protein name: Interferon regulatory factor 2-binding protein 1